AGORA2 Brachyspira aalborgi PC4597II: Lipopolysaccharide biosynthesis
Organism: Brachyspira aalborgi PC4597II
30 reactions and 14 genes.

1. 3-deoxy-D-manno-octulosonic-acid 8-phosphate synthease, reversible (KDOPSr), EC 2.5.1.55
   D-Arabinose 5-phosphate + H2O + Phosphoenolpyruvate <-> 3-Deoxy-D-manno-octulosonate 8-phosphate + phosphate  (cytosol)
   Genes: Brachyspira_aalborgi_PC4597II__.RAST.CDS.1701
   MetaNetX MNXR3176

2. 3-deoxy-manno-octulosonate-8-phosphatase (KDOPP), EC 3.1.3.45
   H2O + 3-Deoxy-D-manno-octulosonate 8-phosphate -> 3-Deoxy-D-manno-2-octulosonate + phosphate  (cytosol)
   Genes: Brachyspira_aalborgi_PC4597II__.RAST.CDS.2475
   MetaNetX MNXR3175

3. 3-deoxy-manno-octulosonate cytidylyltransferase (KDOCT2), EC 2.7.7.38
   CTP + 3-Deoxy-D-manno-2-octulosonate -> CMP-3-deoxy-D-manno-octulosonate + Diphosphate  (cytosol)
   Genes: Brachyspira_aalborgi_PC4597II__.RAST.CDS.2180
   MetaNetX MNXR69298

4. 3-deoxy-D-manno-octulosonic acid transferase (CDOSKT), EC 2.4.99.13
   CMP-3-deoxy-D-manno-octulosonate + KDO-lipid IV(A) <-> CMP + H+ + KDO(2)-lipid IV(A)  (cytosol)
   Genes: Brachyspira_aalborgi_PC4597II__.RAST.CDS.1108
   MetaNetX MNXR3620

5. Endotoxin Synthesis (lauroyl transferase) (EDTXS1), EC 2.3.1.-
   Dodecanoyl-ACP (n-C12:0ACP) + KDO(2)-lipid IV(A) -> acyl carrier protein + KDO(2)-lipid IV(A) with laurate  (cytosol)
   Genes: Brachyspira_aalborgi_PC4597II__.RAST.CDS.401
   MetaNetX MNXR37169

6. Endotoxin Synthesis (myristoyl transferase) (EDTXS2), EC 2.3.1.-
   KDO(2)-lipid IV(A) with laurate + Myristoyl-ACP (n-C14:0ACP) -> acyl carrier protein + KDO(2)-lipid (A)  (cytosol)
   MetaNetX MNXR26675

7. heptosyltransferase I (LPS core synthesis) (HEPT1), EC 2.4.1.-
   ADP-L-glycero-D-manno-heptose + KDO(2)-lipid (A) -> ADP + H+ + heptosyl-kdo2-lipidA  (cytosol)
   MetaNetX MNXR2941

8. heptosyltransferase II (LPS core synthesis) (HEPT2), EC 2.4.1.-
   ADP-L-glycero-D-manno-heptose + heptosyl-kdo2-lipidA -> ADP + H+ + heptosyl-heptosyl-kdo2-lipidA  (cytosol)
   Genes: Brachyspira_aalborgi_PC4597II__.RAST.CDS.502 or Brachyspira_aalborgi_PC4597II__.RAST.CDS.431 or Brachyspira_aalborgi_PC4597II__.RAST.CDS.1509 or Brachyspira_aalborgi_PC4597II__.RAST.CDS.1849
   MetaNetX MNXR2942

9. LPS heptose kinase I (LPS core synthesis) (HEPK1), EC 2.7.1.166
   ATP + heptosyl-heptosyl-kdo2-lipidA -> ADP + H+ + phospho-heptosyl-heptosyl-kdo2-lipidA  (cytosol)
   MetaNetX MNXR69227

10. heptosyltransferase III (LPS core synthesis) (HEPT3), EC 2.4.1.-
   ADP-L-glycero-D-manno-heptose + phospho-heptosyl-heptosyl-kdo2-lipidA -> ADP + H+ + heptosyl-phospho-heptosyl-heptosyl-kdo2-lipidA  (cytosol)
   MetaNetX MNXR83108

11. LPS heptose kinase II (LPS core synthesis) (HEPK2), EC 2.7.1.167
   ATP + heptosyl-phospho-heptosyl-heptosyl-kdo2-lipidA -> ADP + H+ + phospho-heptosyl-phospho-heptosyl-heptosyl-kdo2-lipidA  (cytosol)
   MetaNetX MNXR69228

12. 3-deoxy-D-manno-octulosonic acid transferase III (LPS core biosynthesis) (MOAT3C), EC 2.4.99.12
   CMP-3-deoxy-D-manno-octulosonate + phospho-heptosyl-phospho-heptosyl-heptosyl-kdo2-lipidA -> CMP + H+ + kdo-phospho-heptosyl-phospho-heptosyl-heptosyl-kdo2-lipidA  (cytosol)
   MetaNetX MNXR69478

13. rhamnosyltransferase I (LPS core biosynthesis) (RHAT1), EC 2.4.1.-
   dTDP-L-rhamnose + kdo-phospho-heptosyl-phospho-heptosyl-heptosyl-kdo2-lipidA -> dTDP + H+ + inner core oligosaccharide lipid A (E coli)  (cytosol)
   MetaNetX MNXR94267

14. glucosyltransferase I (LPS core synthesis) (GLCTR1), EC 2.4.1.-
   inner core oligosaccharide lipid A (E coli) + UDPglucose -> glucosyl-inner core oligosaccharide lipid A + H+ + UDP  (cytosol)
   MetaNetX MNXR94192

15. galactosyltransferase I (LPS core synthesis) (GALT1), EC 2.4.1.-
   glucosyl-inner core oligosaccharide lipid A + UDPglucose -> galactosyl-glucosyl-inner core oligosaccharide lipid A + H+ + UDP  (cytosol)
   MetaNetX MNXR69104

16. glucosyltransferase II (LPS core synthesis) (GLCTR2), EC 2.4.1.-
   galactosyl-glucosyl-inner core oligosaccharide lipid A + UDPglucose -> glucosyl-galactosyl-glucosyl-inner core oligosaccharide lipid A + H+ + UDP  (cytosol)
   MetaNetX MNXR69158

17. glucosyltransferase III (LPS core synthesis) (GLCTR3), EC 2.4.1.-
   glucosyl-galactosyl-glucosyl-inner core oligosaccharide lipid A + UDPglucose -> glucosyl-glucosyl-galactosyl-glucosyl-inner core oligosaccharide lipid A + H+ + UDP  (cytosol)
   MetaNetX MNXR69159

18. heptosyltransferase IV (LPS core synthesis) (HEPT4), EC 2.4.1.56
   ADP-L-glycero-D-manno-heptose + glucosyl-glucosyl-galactosyl-glucosyl-inner core oligosaccharide lipid A -> ADP + core oligosaccharide lipid A + H+  (cytosol)
   MetaNetX MNXR83109

19. 3-deoxy-D-manno-octulosonic acid transferase (MOAT), EC 2.4.99.12
   CMP-3-deoxy-D-manno-octulosonate + 2,3,23-Tetrakis(beta-hydroxymyristoyl)-D-glucosaminyl-1,6-beta-D-glucosamine 1,4-bisphosphate -> CMP + H+ + KDO-lipid IV(A)  (cytosol)
   Genes: Brachyspira_aalborgi_PC4597II__.RAST.CDS.1108
   MetaNetX MNXR3619

20. sedoheptulose 7-phosphate isomerase (reversible) (S7PIr), EC 5.3.1.-
   Sedoheptulose 7-phosphate <-> D-Glycero-D-manno-heptose 7-phosphate  (cytosol)
   MetaNetX MNXR19002

21. D-glycero-D-manno-heptose 7-phosphate kinase (GMHEPK), EC 2.7.1.167, 2.7.7.70
   ATP + D-Glycero-D-manno-heptose 7-phosphate -> ADP + D-Glycero-D-manno-heptose 1,7-bisphosphate + H+  (cytosol)
   MetaNetX MNXR58824

22. D-glycero-D-manno-heptose 1,7-bisphosphate phosphatase (GMHEPPA), EC 3.1.3.82, 3.1.3.83
   D-Glycero-D-manno-heptose 1,7-bisphosphate + H2O -> D-Glycero-D-manno-heptose 1-phosphate + phosphate  (cytosol)
   Genes: Brachyspira_aalborgi_PC4597II__.RAST.CDS.2238
   MetaNetX MNXR2786

23. D-glycero-D-manno-hepose 1-phosphate adenyltransferase (GMHEPAT), EC 2.7.1.167, 2.7.7.70
   ATP + D-Glycero-D-manno-heptose 1-phosphate + H+ -> ADP-D-glycero-D-manno-heptose + Diphosphate  (cytosol)
   MetaNetX MNXR74523

24. ADP-D-glycero-D-manno-heptose epimerase (AGMHE), EC 5.1.3.20
   ADP-D-glycero-D-manno-heptose -> ADP-L-glycero-D-manno-heptose  (cytosol)
   Genes: Brachyspira_aalborgi_PC4597II__.RAST.CDS.2364
   MetaNetX MNXR74422

25. dTDP-4-dehydrorhamnose reductase, reversible (TDPDRRr), EC 1.1.1.133
   dTDP-4-dehydro-6-deoxy-L-mannose(2-) + H+ + NADPH <-> dTDP-L-rhamnose + NADP+  (cytosol)
   MetaNetX MNXR69950

26. UDP-3-O-acetylglucosamine deacetylase (UHGADA), EC 3.5.1.108
   H2O + UDP-3-O-(3-hydroxytetradecanoyl)-N-acetylglucosamine -> Acetate + UDP-3-O-(3-hydroxytetradecanoyl)-D-glucosamine  (cytosol)
   Genes: Brachyspira_aalborgi_PC4597II__.RAST.CDS.1043
   MetaNetX MNXR56025

27. UDP-3-O-(3-hydroxymyristoyl)glucosamine acyltransferase (U23GAAT), EC 2.3.1.191
   (R)-3-Hydroxytetradecanoyl-[acyl-carrier protein] + UDP-3-O-(3-hydroxytetradecanoyl)-D-glucosamine -> acyl carrier protein + H+ + UDP-2,3-bis(3-hydroxytetradecanoyl)glucosamine  (cytosol)
   Genes: Brachyspira_aalborgi_PC4597II__.RAST.CDS.1090
   MetaNetX MNXR38093

28. Lipid A disaccaride synthase (LPADSS), EC 2.4.1.182
   2,3-Bis(3-hydroxytetradecanoyl)-beta-D-glucosaminyl 1-phosphate + UDP-2,3-bis(3-hydroxytetradecanoyl)glucosamine -> H+ + Lipid A Disaccharide + UDP  (cytosol)
   Genes: Brachyspira_aalborgi_PC4597II__.RAST.CDS.1888
   MetaNetX MNXR55674

29. Tetraacyldisaccharide 4kinase (TDSK), EC 2.7.1.130
   ATP + Lipid A Disaccharide -> ADP + H+ + 2,3,23-Tetrakis(beta-hydroxymyristoyl)-D-glucosaminyl-1,6-beta-D-glucosamine 1,4-bisphosphate  (cytosol)
   MetaNetX MNXR5010

30. UDP-sugar hydrolase (USHD), EC 3.6.1.45
   H2O + UDP-2,3-bis(3-hydroxytetradecanoyl)glucosamine -> 2 H+ + 2,3-Bis(3-hydroxytetradecanoyl)-beta-D-glucosaminyl 1-phosphate + UMP  (cytosol)
   MetaNetX MNXR5314

Genes: Brachyspira_aalborgi_PC4597II__.RAST.CDS.2364, Brachyspira_aalborgi_PC4597II__.RAST.CDS.1108, Brachyspira_aalborgi_PC4597II__.RAST.CDS.401, Brachyspira_aalborgi_PC4597II__.RAST.CDS.2238, Brachyspira_aalborgi_PC4597II__.RAST.CDS.502, Brachyspira_aalborgi_PC4597II__.RAST.CDS.431, Brachyspira_aalborgi_PC4597II__.RAST.CDS.1509, Brachyspira_aalborgi_PC4597II__.RAST.CDS.1849, Brachyspira_aalborgi_PC4597II__.RAST.CDS.2180, Brachyspira_aalborgi_PC4597II__.RAST.CDS.2475, Brachyspira_aalborgi_PC4597II__.RAST.CDS.1701, Brachyspira_aalborgi_PC4597II__.RAST.CDS.1888, Brachyspira_aalborgi_PC4597II__.RAST.CDS.1090, Brachyspira_aalborgi_PC4597II__.RAST.CDS.1043